Organism: Marchantia polymorpha
Source: MapMan bin assignment (MapMan store resource 538)

Aminotransferase (1):
mapoly0192s0009

Decarboxylase (2):
mapoly0049s0042, mapoly0057s0014

Tyrosine (5):
mapoly0022s0035, mapoly0024s0033, mapoly0048s0066, mapoly0078s0002, mapoly0117s0033

MapMan bin: Amino acid metabolism > amino acid degradation > aromatic amino acids
Identifier: 4.6.8
Parent bin: Amino acid metabolism > amino acid degradation
Child terms with annotated genes: Amino acid metabolism > amino acid degradation > aromatic amino acids > aromatic-amino-acid aminotransferase (1); Amino acid metabolism > amino acid degradation > aromatic amino acids > aromatic amino acid decarboxylase (2); Amino acid metabolism > amino acid degradation > aromatic amino acids > tyrosine (5)
